MapMan bin: Photosynthesis > photophosphorylation > photosystem II > PS-II complex > component PsbZ
Species: Glycine max
Database: MapMan bin assignment (MapMan store resource 533)
Identifier: 1.1.1.2.14
Parent bin: Photosynthesis > photophosphorylation > photosystem II > PS-II complex

Genes assigned to this bin (3):
- glyma.01g095900
- glyma.08g363500
- psbZ (photosystem II reaction center Z protein)
